Organism: Halalkalibacter okhensis. Proteins placed by automatic annotation (unreviewed entries).

Sub-pathway: ppGpp from GTP
Step 1 of 2: GTP diphosphokinase (EC 2.7.6.5). Genes: LQ50_01495 (A0A0B0IQP0)
  GTP + ATP = guanosine 3'-diphosphate 5'-triphosphate + AMP [RHEA:22088]

Not placed at a step:
Other members. Genes: LQ50_19075 (A0A0B0I8M0), LQ50_14625 (A0A0B0IHG4)

Pathway: ppGpp biosynthesis (purine metabolism) in Halalkalibacter okhensis.
